Organism: Dibothriocephalus latus. Proteins placed by automatic annotation (unreviewed entries).

Other members. Genes: DILT_LOCUS4271 (A0A3P6U1L3)

Pathway: phosphatidylcholine biosynthesis (phospholipid metabolism) in Dibothriocephalus latus.
